# Drug metabolism - cytochrome P450 - Leptopilina boulardi
KEGG pathway lbd00982
Organism: Leptopilina boulardi (Eukaryotes > Animals > Insects > Hymenoptera)
Genes are placed on KEGG's reference pathway by orthology. The organism may not use every step.
Only part of this genome's gene assignments is listed here.
Class: Metabolism > Xenobiotics biodegradation and metabolism

Reactions
  Morphine (BAN) => Morphine-3-glucuronide. Morphine + UDP-glucuronate <=> Morphine-3-glucuronide + UDP (R08262, EC 2.4.1.17). Catalysed by glucuronosyltransferase: 127277036, 127280420, 127280423, 127283819, 127284024, 127284433, 127285402, 127287719.
  Morphine (BAN) => Morphine-6-glucuronide. Morphine + UDP-glucuronate <=> Morphine-6-glucuronide + UDP (R08263, EC 2.4.1.17). Catalysed by glucuronosyltransferase: 127277036, 127280420, 127280423, 127283819, 127284024, 127284433, 127285402, 127287719.
  Codeine (USP) => Codeine-6-glucuronide. UDP-glucuronate + Codeine <=> UDP + Codeine-6-glucuronide (R08261, EC 2.4.1.17). Catalysed by glucuronosyltransferase: 127277036, 127280420, 127280423, 127283819, 127284024, 127284433, 127285402, 127287719.
  Aldophosphamide => 4-Glutathionyl cyclophosphamide. Aldophosphamide + Glutathione <=> 4-Glutathionyl cyclophosphamide + H2O (R08280, EC 2.5.1.18). Catalysed by prostaglandin-H2 D-isomerase / glutathione transferase: 127288295.
  Aldophosphamide => Alcophosphamide. Aldophosphamide + NADH + H+ <=> Alcophosphamide + NAD+ (R08281, EC 1.1.1.1). Catalysed by S-(hydroxymethyl)glutathione dehydrogenase / alcohol dehydrogenase: Fdh (127280729).
  Aldophosphamide => Carboxyphosphamide. Aldophosphamide + NAD+ + H2O <=> Carboxyphosphamide + NADH + H+ (R08282, EC 1.2.1.5). Catalysed by aldehyde dehydrogenase (NAD(P)+): Aldh-III (127277297).
  Aldophosphamide => Carboxyphosphamide. Aldophosphamide + NADP+ + H2O <=> Carboxyphosphamide + NADPH + H+ (R08283, EC 1.2.1.5). Catalysed by aldehyde dehydrogenase (NAD(P)+): Aldh-III.
  2-Phenyl-1,3-propanediol monocarbamate => 3-Carbamoyl-2-phenylpropionaldehyde. 2-Phenyl-1,3-propanediol monocarbamate + NAD+ <=> 3-Carbamoyl-2-phenylpropionaldehyde + NADH + H+ (R08306, EC 1.1.1.1). Catalysed by S-(hydroxymethyl)glutathione dehydrogenase / alcohol dehydrogenase: Fdh.
  3-Carbamoyl-2-phenylpropionaldehyde => 3-Carbamoyl-2-phenylpropionic acid. 3-Carbamoyl-2-phenylpropionaldehyde + NAD+ + H2O <=> 3-Carbamoyl-2-phenylpropionic acid + NADH + H+ (R08307, EC 1.2.1.5). Catalysed by aldehyde dehydrogenase (NAD(P)+): Aldh-III.
  4-Hydroxy-5-phenyltetrahydro-1,3-oxazin-2-one => 5-Phenyl-1,3-oxazinane-2,4-dione. 4-Hydroxy-5-phenyltetrahydro-1,3-oxazin-2-one + NAD+ <=> 5-Phenyl-1,3-oxazinane-2,4-dione + NADH + H+ (R08310, EC 1.1.1.1). Catalysed by S-(hydroxymethyl)glutathione dehydrogenase / alcohol dehydrogenase: Fdh.
  Didemethylcitalopram => Citalopram aldehyde. Didemethylcitalopram + H2O + Oxygen <=> Citalopram aldehyde + Ammonia + Hydrogen peroxide (R08348, EC 1.4.3.4). Catalysed by monoamine oxidase: 127282545.
  Demethylcitalopram => Citalopram aldehyde. Demethylcitalopram + Oxygen + H2O <=> Citalopram aldehyde + Methylamine + Hydrogen peroxide (R08347, EC 1.4.3.4). Catalysed by monoamine oxidase: 127282545.
  Citalopram (USP/INN) => Citalopram aldehyde. Citalopram + Oxygen + H2O <=> Citalopram aldehyde + Dimethylamine + Hydrogen peroxide (R08346, EC 1.4.3.4). Catalysed by monoamine oxidase: 127282545.
